Pathway: Exopolysaccharide biosynthesis - Caldibacillus thermoamylovorans
KEGG pathway bthv00543
Organism: Caldibacillus thermoamylovorans (Prokaryotes > Bacteria > Bacilli > Caldibacillus)
Genes are placed on KEGG's reference pathway by orthology. The organism may not use every step.
Class: Metabolism > Glycan biosynthesis and metabolism

Extracellular polysaccharides or exopolysaccharides (EPS) are diverse macromolecules synthesized by microorganisms and secreted into the surrounding environment. Major parts of biofilms for bacterial communities are formed by exopolysaccharides, such as colonic acid, alginate, Psl polysaccharide, poly-N-acetyl-glucosamine and vibrio polysaccharide. Other examples of EPSs include amylovoran and stewartan in plant-pathogenic bacteria, as well as industrially used xanthan.

Genes:
  CQJ30_17850: undecaprenyl-phosphate alpha-N-acetylglucosaminyl 1-phosphate transferase [K02851; EC 2.7.8.33, 2.7.8.35]
  CQJ30_17855: undecaprenyl-phosphate alpha-N-acetylglucosaminyl 1-phosphate transferase [K02851; EC 2.7.8.33, 2.7.8.35]
  cysE (CQJ30_00590): serine O-acetyltransferase [K00640; EC 2.3.1.30]
